Organism: Triticum urartu
Source: WheataCyc enzyme list, placed on PMN pathways by enzyme name (computationally predicted pathway/genome database)

Reaction steps:
1. glycine + a [protein]-L-cysteine + NAD+ => 2-carboxylate-4-methyl-5-beta-(ethyl adenosine 5-diphosphate) thiazole + nicotinamide + a [protein]-2-aminoprop-2-enoate + 3 H2O + 2 H+ (EC 2.4.2.60)
   enzyme: thiazole synthase (eucaryotic), encoded by TuG1812U0000197900.01, TuG1812G0300004364.01
2. 2-carboxylate-4-methyl-5-beta-(ethyl adenosine 5-diphosphate) thiazole + H2O => AMP + 4-methyl-5-(2-phosphooxyethyl)thiazole + CO2 + H+
   enzyme: 4-methyl-5-(2-phosphonooxyethyl)thiazole synthase, encoded by TuG1812U0000197900.01, TuG1812G0300004364.01

Genes (2): TuG1812U0000197900.01, TuG1812G0300004364.01

This is the pathway thiazole biosynthesis III (eukaryotes)

Identifier: PWY-6909
Pathway class: Thiazole Biosynthesis
Part of: superpathway of thiamine diphosphate biosynthesis III (eukaryotes)
Linked pathways: 4-methyl-5-(2-phosphooxyethyl)thiazole -> thiamine diphosphate biosynthesis IV (eukaryotes)
Evidence in the reference record: experimental
References: PMID 8790291, 18652458, 22031445

Summary (from the reference record of this pathway):
General Background Thiamin diphosphate, also known as vitamin B1, is known to play a fundamental role in energy metabolism. It is an essential cofactor for a variety of enzymes such as transketolase, pyruvate dehydrogenase, pyruvate decarboxylase, and α-ketoglutarate dehydrogenase [PMID 15326535]. Its discovery followed from the original early research on the anti-beriberi factor found in rice bran. Beriberi, a neurological disease, was particularly prevalent in Asia, where the refining of rice resulted in the removal of the thiamin-containing husk. Thiamin is synthesized de novo by microorganisms, plants and some lower eukaryotes (e.g. Plasmodium), but not by higher eukaryotes, which must obtain it through their diet. About This Pathway Thiamin phosphate is formed by the coupling of two moieties, the pyrimidine 4-amino-2-methyl-5-(diphosphomethyl)pyrimidine and the thiazole 4-methyl-5-(2-phosphooxyethyl)thiazole, which are produced by two different pathways. This pathway describes the formation of the thiazole moiety in eukaryotes. Genetic studies in Saccharomyces cerevisiae have demonstrated that THI4 is the only gene required for thiamin thiazole formation [PMID 7941734]. The donor of the sulfur incorporated in adenylated thiazole was elusive for a long time. It has been shown that THI4 promotes a very unusual chemical reaction in which it acts as a co-substrate and supplies the sulfur through an iron-dependent transfer from an internal cysteine amino acid residue (Cys-205) to the reaction product. The reaction converts Cys-205 to 2-aminoprop-2-enoate and renders THI4 inactive. Hence, THI4 represents a single-turnover (suicide) enzyme [PMID 22031445]. Insofar THI4 resembles another single-turnover enzyme, i.e. 4-amino-2-methyl-5-phosphomethylpyrimidine synthase (THI5) which is involved in the pyrimidine moiety formation in Saccharomyces cerevisiae (see 4-amino-2-methyl-5-diphosphomethylpyrimidine biosynthesis (yeast)). The protein, overexpressed in Escherichia coli, copurified with its product (adenylated thiazole) and two additional adenylated intermediates that shed light on its complex mechanism [PMID 18652458]. Similarly, in the plant Arabidopsis thaliana the multifunctional protein THI1 is sufficient for thiazole production. While it has been shown that NAD and glycine are substrates for the enzyme, the exact source of sulfur for THI1 is still not known. The THI1 protein localizes to the chloroplasts, suggesting that this part of the pathway occurs in this organelle [PMID 11575719, 18048325, 17174261, 18332905]. However, THI1 can also localize to the mitochondria [PMID 11575719], and the downstream TPK1 and TPK2 enzymes are both cytosolic in Arabidopsis [PMID 17611796], suggesting that intermediates in the vitamin B1 biosynthesis pathway may need to be transported out of organelles for thiamine diphosphate synthesis to be completed.
